# RNA processing > RNA export > TREX/THO ribonucleoparticle (RNP) trafficking complex > THO subcomplex

Organism: Oryza sativa Japonica Group
Source: MapMan bin assignment (MapMan store resource 541)

RNA processing > RNA export > TREX/THO ribonucleoparticle (RNP) trafficking complex > THO subcomplex > component THOC1/HPR1 (1):
LOC4331353

RNA processing > RNA export > TREX/THO ribonucleoparticle (RNP) trafficking complex > THO subcomplex > component THOC2/Tho2 (1):
- LOC4324336 (THO complex subunit 2)

RNA processing > RNA export > TREX/THO ribonucleoparticle (RNP) trafficking complex > THO subcomplex > component THOC3/Tex1 (1):
LOC4346657

RNA processing > RNA export > TREX/THO ribonucleoparticle (RNP) trafficking complex > THO subcomplex > component THOC5 (1):
LOC4330841

RNA processing > RNA export > TREX/THO ribonucleoparticle (RNP) trafficking complex > THO subcomplex > component THOC6 (1):
LOC4346861

RNA processing > RNA export > TREX/THO ribonucleoparticle (RNP) trafficking complex > THO subcomplex > component THOC7 (2):
- LOC4339657 (THO complex subunit 7A)
- LOC4344717 (THO complex subunit 7B)

Identifier: 16.3.2.1
Parent bin: RNA processing > RNA export > TREX/THO ribonucleoparticle (RNP) trafficking complex
Child terms with annotated genes: RNA processing > RNA export > TREX/THO ribonucleoparticle (RNP) trafficking complex > THO subcomplex > component THOC1/HPR1 (1); RNA processing > RNA export > TREX/THO ribonucleoparticle (RNP) trafficking complex > THO subcomplex > component THOC2/Tho2 (1); RNA processing > RNA export > TREX/THO ribonucleoparticle (RNP) trafficking complex > THO subcomplex > component THOC3/Tex1 (1); RNA processing > RNA export > TREX/THO ribonucleoparticle (RNP) trafficking complex > THO subcomplex > component THOC5 (1); RNA processing > RNA export > TREX/THO ribonucleoparticle (RNP) trafficking complex > THO subcomplex > component THOC6 (1); RNA processing > RNA export > TREX/THO ribonucleoparticle (RNP) trafficking complex > THO subcomplex > component THOC7 (2)
